A KEGG organism pathway
Organism: Arachis ipaensis (Eukaryotes > Plants > Eudicots > Pea family)
Genes are placed on KEGG's reference pathway by orthology. The organism may not use every step.

[Reactions]
* Cadaverine => 5-Aminopentanal. Cadaverine + H2O + Oxygen <=> 5-Aminopentanal + Ammonia + Hydrogen peroxide (R06740, EC 1.4.3.21). Catalysed by primary-amine oxidase: 107629396, 107618244, 107618246, AO1 (107618247), 107637855, 107643313, 107613021, 107639382, 107629880.
* 13-Hydroxylupanine => 13-(2-Methylcrotonoyl)oxylupanine. 2-Methylbut-2-enoyl-CoA + 13-Hydroxylupanine <=> CoA + 13-(2-Methylcrotonoyl)oxylupanine (R04205, EC 2.3.1.93). Catalysed by 13-hydroxylupinine O-tigloyltransferase: 107644742, 107644741, 107612330, 107641486.
* L-Phenylalanine <=> Phenylpyruvate. L-Phenylalanine + 2-Oxoglutarate <=> Phenylpyruvate + L-Glutamate (R00694, EC 2.6.1.1, 2.6.1.5, 2.6.1.9). Catalysed by aspartate aminotransferase, chloroplastic: ASP5 (107605400); tyrosine aminotransferase: 107613484, 107630223, 107613564, 107629831; histidinol-phosphate aminotransferase: 107605464; aspartate aminotransferase, cytoplasmic: 107622437; aspartate aminotransferase, mitochondrial: ASP1 (107630035); bifunctional aspartate aminotransferase and glutamate/aspartate-prephenate aminotransferase: 107623376, 107631110.
* N-Methylputrescine => 1-Methylpyrrolinium. N-Methylputrescine + Oxygen + H+ <=> 1-Methylpyrrolinium + Hydrogen peroxide + Ammonia (R04027, EC 1.4.3.21). Catalysed by primary-amine oxidase: 107629396, 107618244, 107618246, AO1, 107637855, 107643313, 107613021, 107639382, 107629880.
* Tropinone => Tropine. Tropine + NADP+ <=> Tropinone + NADPH + H+ (R02832, EC 1.1.1.206). Catalysed by tropinone reductase I: 107629045, 107631288, 107631293, 107631294, 107629073, 107639396, 107619362.

[Other genes on the map]
* 107638906: LOW QUALITY PROTEIN: putative stilbene synthase 2 [K00660; EC 2.3.1.74]
* 110270923: stilbene synthase 3-like [K00660; EC 2.3.1.74]
* 107638892: stilbene synthase 3 [K00660; EC 2.3.1.74]
* 107638894: stilbene synthase 3-like [K00660; EC 2.3.1.74]
* 107638895: stilbene synthase 3 [K00660; EC 2.3.1.74]
* 107638896: stilbene synthase 3-like [K00660; EC 2.3.1.74]
* 107638897: stilbene synthase 3-like [K00660; EC 2.3.1.74]
* 107638898: stilbene synthase 3-like [K00660; EC 2.3.1.74]
* 107638900: chalcone synthase [K00660; EC 2.3.1.74]
* 107638902: stilbene synthase 1 [K00660; EC 2.3.1.74]
* 107638908: stilbene synthase 1 isoform X1 [K00660; EC 2.3.1.74]
* 107638914: stilbene synthase 3-like [K00660; EC 2.3.1.74]
* 107638915: stilbene synthase 3-like [K00660; EC 2.3.1.74]
* 107638918: stilbene synthase 3 [K00660; EC 2.3.1.74]
* 107638919: stilbene synthase 3-like [K00660; EC 2.3.1.74]
* 107638921: stilbene synthase 3-like isoform X1 [K00660; EC 2.3.1.74]
* 107638922: stilbene synthase 3-like [K00660; EC 2.3.1.74]
* 107638923: stilbene synthase 3-like [K00660; EC 2.3.1.74]
* 107638929: stilbene synthase 3-like [K00660; EC 2.3.1.74]
* 107629529: chalcone synthase [K00660; EC 2.3.1.74]
* 107638244: stilbene synthase 3 [K00660; EC 2.3.1.74]
* 107638245: stilbene synthase 3-like [K00660; EC 2.3.1.74]
* 107605370: stilbene synthase 3-like [K00660; EC 2.3.1.74]
* 107605371: stilbene synthase 3-like isoform X1 [K00660; EC 2.3.1.74]
* 107604885: chalcone synthase [K00660; EC 2.3.1.74]
* 107623037: stilbene synthase 3 [K00660; EC 2.3.1.74]
* 107636081: putative stilbene synthase 2 [K00660; EC 2.3.1.74]

Name of this pathway: Tropane, piperidine and pyridine alkaloid biosynthesis - Arachis ipaensis
KEGG pathway aip00960
Class: Metabolism > Biosynthesis of other secondary metabolites
